EMBL GEMs Geothrix fermentans DSM 14018: Purine and Pyrimidine Biosynthesis
Organism: Geothrix fermentans DSM 14018
24 reactions and 20 genes.
The model file names no subsystems; reactions are grouped by the subsystem or pathway that their identifiers have in BiGG, VMH, KEGG or MetaCyc, so a group may be only a fragment of its pathway.

reaction | equation | compartment | EC | gene rule | PMID
ADSS: Adenylosuccinate synthase | L-Aspartate + GTP + IMP => N6-(1,2-Dicarboxyethyl)-AMP + GDP + 2 H+ + Phosphate | cytosol | 6.3.4.4 | WP_052571001.1 | -
ADSL1r: Adenylsuccinate lyase | N6-(1,2-Dicarboxyethyl)-AMP <=> AMP + Fumarate | cytosol | 4.3.2.2 | WP_052571211.1 | -
ADSL2r: Adenylosuccinate lyase | (S)-2-[5-Amino-1-(5-phospho-D-ribosyl)imidazole-4-carboxamido]succinate <=> 5-Amino-1-(5-Phospho-D-ribosyl)imidazole-4-carboxamide + Fumarate | cytosol | 4.3.2.2 | WP_052571211.1 | -
AICART: Phosphoribosylaminoimidazolecarboxamide formyltransferase | 10-Formyltetrahydrofolate + 5-Amino-1-(5-Phospho-D-ribosyl)imidazole-4-carboxamide <=> 5-Formamido-1-(5-phospho-D-ribosyl)imidazole-4-carboxamide + 5,6,7,8-Tetrahydrofolate | cytosol | 2.1.2.3 | WP_026852775.1 | -
IMPC: IMP cyclohydrolase | H2O + IMP <=> 5-Formamido-1-(5-phospho-D-ribosyl)imidazole-4-carboxamide | cytosol | 3.5.4.10 | WP_026852775.1 | -
GARFT: Phosphoribosylglycinamide formyltransferase | 10-Formyltetrahydrofolate + N1-(5-Phospho-D-ribosyl)glycinamide <=> N2-Formyl-N1-(5-phospho-D-ribosyl)glycinamide + H+ + 5,6,7,8-Tetrahydrofolate | cytosol | 2.1.2.2 | WP_084512741.1 | -
PRFGS: Phosphoribosylformylglycinamidine synthase | ATP + N2-Formyl-N1-(5-phospho-D-ribosyl)glycinamide + L-Glutamine + H2O => ADP + 2-(Formamido)-N1-(5-phospho-D-ribosyl)acetamidine + L-Glutamate + H+ + Phosphate | cytosol | 6.3.5.3 | WP_026854088.1 | -
PRAIS: Phosphoribosylaminoimidazole synthase | ATP + 2-(Formamido)-N1-(5-phospho-D-ribosyl)acetamidine => ADP + 5-amino-1-(5-phospho-D-ribosyl)imidazole + 2 H+ + Phosphate | cytosol | 6.3.3.1 | WP_026853098.1 | -
AIRC2: Phosphoribosylaminoimidazole carboxylase | 5-amino-1-(5-phospho-D-ribosyl)imidazole + ATP + Bicarbonate => 5-phosphoribosyl-5-carboxyaminoimidazole + ADP + H+ + Phosphate | cytosol | 6.3.4.18 | - | -
AIRC3: Phosphoribosylaminoimidazole carboxylase (mutase rxn) | 5-amino-1-(5-phospho-D-ribosyl)imidazole-4-carboxylate <=> 5-phosphoribosyl-5-carboxyaminoimidazole | cytosol | 5.4.99.18 | WP_026853961.1 | -
ASPCT: Aspartate carbamoyltransferase | L-Aspartate + Carbamoyl phosphate => N-Carbamoyl-L-aspartate + H+ + Phosphate | cytosol | 2.1.3.2 | WP_026853239.1 | -
DHORTS: Dihydroorotase | (S)-Dihydroorotate + H2O <=> N-Carbamoyl-L-aspartate + H+ | cytosol | 3.5.2.3 | WP_026853601.1 | -
CTPS2: CTP synthase (glutamine) | ATP + L-Glutamine + H2O + UTP => ADP + CTP + L-Glutamate + 2 H+ + Phosphate | cytosol | 6.3.4.2 | WP_026853322.1 | -
DHORD2: Dihydoorotic acid dehydrogenase (quinone8) | (S)-Dihydroorotate + Ubiquinone-8 => Orotate + Ubiquinol-8 | cytosol | - | WP_026853914.1 | -
ORPT: Orotate phosphoribosyltransferase | Orotidine 5'-phosphate + Diphosphate <=> Orotate + 5-Phospho-alpha-D-ribose 1-diphosphate | cytosol | 2.4.2.10 | WP_026853440.1 | -
GLUPRT: Glutamine phosphoribosyldiphosphate amidotransferase | L-Glutamine + H2O + 5-Phospho-alpha-D-ribose 1-diphosphate => L-Glutamate + Diphosphate + 5-Phospho-beta-D-ribosylamine | cytosol | 2.4.2.14 | WP_026852282.1 | -
PRAGSr: Phosphoribosylglycinamide synthase | ATP + Glycine + 5-Phospho-beta-D-ribosylamine <=> ADP + N1-(5-Phospho-D-ribosyl)glycinamide + H+ + Phosphate | cytosol | 6.3.4.13 | WP_026853098.1 or WP_026854017.1 | -
DHORD5: Dihydroorotic acid (menaquinone-8) | (S)-Dihydroorotate + Menaquinone 8 => Menaquinol 8 + Orotate | cytosol | - | WP_026853914.1 | -
DHORDi: Dihydoorotic acid dehydrogenase  irreversible | (S)-Dihydroorotate + O2 => Hydrogen peroxide + Orotate | cytosol | 1.3.99.11 | WP_026853914.1 | -
IMPD: IMP dehydrogenase | H2O + IMP + NAD+ => H+ + NADH + Xanthosine 5'-phosphate | cytosol | 1.1.1.205 | WP_026852548.1 or WP_026853603.1 or WP_043484984.1 | -
GMPS: GMP synthase | ATP + Ammonium + Xanthosine 5'-phosphate => AMP + GMP + 2 H+ + Diphosphate | cytosol | 6.3.5.2 | WP_026852591.1 | -
GMPS2: GMP synthase | ATP + L-Glutamine + H2O + Xanthosine 5'-phosphate => AMP + L-Glutamate + GMP + 2 H+ + Diphosphate | cytosol | 6.3.5.2 | WP_026852591.1 | -
OMPDC: Orotidine-5'-phosphate decarboxylase | H+ + Orotidine 5'-phosphate => CO2 + UMP | cytosol | 4.1.1.23 | WP_052572053.1 | -
PRASCSi: Phosphoribosylaminoimidazolesuccinocarboxamide synthase | 5-amino-1-(5-phospho-D-ribosyl)imidazole-4-carboxylate + L-Aspartate + ATP => (S)-2-[5-Amino-1-(5-phospho-D-ribosyl)imidazole-4-carboxamido]succinate + ADP + H+ + Phosphate | cytosol | 6.3.2.6 | WP_026852184.1 | -

Genes: WP_052571211.1, WP_052571001.1, WP_026852775.1, WP_026853961.1, WP_026853239.1, WP_026853322.1, WP_026853914.1, WP_026853601.1, WP_084512741.1, WP_026852282.1, WP_026852591.1, WP_026852548.1, WP_026853603.1, WP_043484984.1, WP_052572053.1, WP_026853440.1, WP_026853098.1, WP_026854017.1, WP_026852184.1, WP_026854088.1